Sec pathway in Halobacillus halophilus DSM 2266

Genome GCF_000284515.1 (Bacilli); 7 of 9 orthologous groups present.

- SecA, Preprotein translocase subunit SecA (COG0653): HBHAL_RS15000 (WP_014644302.1, 838 aa), HBHAL_RS16715 (WP_014644667.1, 789 aa)
- SecE, Preprotein translocase subunit SecE (COG0690): HBHAL_RS00660 (WP_014641406.1, 58 aa)
- SecG, Protein translocase subunit SecG (COG1314): HBHAL_RS14610 (WP_014644223.1, 77 aa)
- SecY, Preprotein translocase subunit SecY (COG0201): HBHAL_RS00835 (WP_014641440.1, 430 aa)
- Srp, Signal recognition particle GTPase Srp/Ffh (COG0541): HBHAL_RS09840 (WP_014643248.1, 446 aa)
- FtsY, Signal recognition particle GTPase FtsY (COG0552): HBHAL_RS09830 (WP_014643246.1, 420 aa)
- YidC, Membrane protein insertase Oxa1/YidC/SpoIIIJ (COG0706): HBHAL_RS05525 (WP_014642358.1, 243 aa), HBHAL_RS20180 (WP_014645388.1, 253 aa)
Not found in this genome: SecB (COG1952), Oxa1 (COG1422)
